XMP biosynthesis via salvage pathway in Bacteroides luti

Class: Purine metabolism. Proteins placed by automatic annotation (unreviewed entries).

Sub-pathway: XMP from xanthine
Step 1 of 1: xanthine phosphoribosyltransferase (EC 2.4.2.22). Genes: xpt (SAMN05444405_102226, A0A1M4V5H8), xpt (SAMN05444405_11615, A0A1M5F9G0)
  XMP + diphosphate = xanthine + 5-phospho-alpha-D-ribose 1-diphosphate [RHEA:10800]
